Pathway: Peroxisome - Vibrio natriegens
KEGG pathway vna04146
Organism: Vibrio natriegens (Prokaryotes > Bacteria > other Gammaproteobacteria > Vibrio)
The steps and any description are KEGG's general ones. This genome's genes are matched to them by orthology.
Only part of this genome's gene assignments is listed here.
Class: Cellular Processes > Transport and catabolism

Peroxisomes are essential organelles that play a key role in redox signalling and lipid homeostasis. They contribute to many crucial metabolic processes such as fatty acid oxidation, biosynthesis of ether lipids and free radical detoxification. The biogenesis of peroxisomes starts with the early peroxins PEX3, PEX16 and PEX19 and proceeds via several steps. The import of membrane proteins into peroxisomes needs PEX19 for recognition, targeting and insertion via docking at PEX3. Matrix proteins in the cytosol are recognized by peroxisomal targeting signals (PTS) and transported to the docking complex at the peroxisomal membrane. Peroxisomes' deficiencies lead to severe and often fatal inherited peroxisomal disorders (PD). PDs are usually classified in two groups. The first group is disorders of peroxisome biogenesis which include Zellweger syndrome, and the second group is single peroxisomal enzyme deficiencies.

## Genes
  PN96_08360: isocitrate dehydrogenase [K00031; EC 1.1.1.42]
  PN96_00275: alanine--glyoxylate aminotransferase [K00830; EC 2.6.1.44, 2.6.1.45, 2.6.1.51]
  PN96_19020: hydroxymethylglutaryl-CoA lyase [K01640; EC 4.1.3.4]
  PN96_21490: hydroxymethylglutaryl-CoA lyase [K01640; EC 4.1.3.4]
  PN96_03895: acyl-CoA synthetase [K01897; EC 6.2.1.3]
  PN96_09170: long-chain fatty acid--CoA ligase [K01897; EC 6.2.1.3]
  PN96_11570: long-chain fatty acid--CoA ligase [K01897; EC 6.2.1.3]
  PN96_18905: AMP-dependent synthetase [K01897; EC 6.2.1.3]
  PN96_00135: NADH pyrophosphatase [K03426; EC 3.6.1.22]
  PN96_03200: superoxide dismutase [K04564; EC 1.15.1.1]
  PN96_15405: superoxide dismutase [K04565; EC 1.15.1.1]
